Peaxi162Scf00025g00051 targets
Petunia axillaris, PlantRegMap

Method: promoter scan with the factor's binding motif, no further support

Genes with the motif in their promoter (832):
Peaxi162Scf00000g00345, Peaxi162Scf00000g00776, Peaxi162Scf00000g00783, Peaxi162Scf00000g05114, Peaxi162Scf00000g06410, Peaxi162Scf00001g00286, Peaxi162Scf00001g04112, Peaxi162Scf00001g04911, Peaxi162Scf00001g10028, Peaxi162Scf00002g00146, Peaxi162Scf00002g00216, Peaxi162Scf00002g00372, Peaxi162Scf00002g03915, Peaxi162Scf00002g04712, Peaxi162Scf00002g05210, Peaxi162Scf00003g00219, Peaxi162Scf00003g01818, Peaxi162Scf00003g03230, Peaxi162Scf00003g03332, Peaxi162Scf00003g03345, Peaxi162Scf00003g03626, Peaxi162Scf00003g05232, Peaxi162Scf00004g00343, Peaxi162Scf00004g00362, Peaxi162Scf00005g02513,
Peaxi162Scf00006g00522, Peaxi162Scf00006g02411, Peaxi162Scf00007g00172, Peaxi162Scf00007g00179, Peaxi162Scf00007g00633, Peaxi162Scf00007g01343, Peaxi162Scf00007g02125, Peaxi162Scf00007g02128, Peaxi162Scf00008g00012, Peaxi162Scf00008g00043, Peaxi162Scf00008g00488, Peaxi162Scf00008g00612, Peaxi162Scf00010g00153, Peaxi162Scf00010g00517, Peaxi162Scf00011g00045, Peaxi162Scf00011g00092, Peaxi162Scf00011g00933, Peaxi162Scf00012g00326, Peaxi162Scf00013g00441, Peaxi162Scf00013g00510, Peaxi162Scf00013g00635, Peaxi162Scf00013g00937, Peaxi162Scf00013g01026, Peaxi162Scf00013g03324, Peaxi162Scf00014g00121,
Peaxi162Scf00014g00165, Peaxi162Scf00014g01420, Peaxi162Scf00014g10124, Peaxi162Scf00015g00069, Peaxi162Scf00015g00289, Peaxi162Scf00015g00459, Peaxi162Scf00015g01034, Peaxi162Scf00015g02512, Peaxi162Scf00015t00312, Peaxi162Scf00016g00211, Peaxi162Scf00016g00515, Peaxi162Scf00016g01355, Peaxi162Scf00016g02837, Peaxi162Scf00016g03019, Peaxi162Scf00016t00291, Peaxi162Scf00017g00193, Peaxi162Scf00018g00154, Peaxi162Scf00020g00152, Peaxi162Scf00020g00816, Peaxi162Scf00020g01812, Peaxi162Scf00020g02135, Peaxi162Scf00023g00718, Peaxi162Scf00023g00825, Peaxi162Scf00025g00019, Peaxi162Scf00025g00286,
Peaxi162Scf00027g00184, Peaxi162Scf00027g00245, Peaxi162Scf00029g00113, Peaxi162Scf00029g00287, Peaxi162Scf00029g02618, Peaxi162Scf00030g00152, Peaxi162Scf00030g00611, Peaxi162Scf00031g00185, Peaxi162Scf00031g00242, Peaxi162Scf00031g02917, Peaxi162Scf00032g01118, Peaxi162Scf00033g01410, Peaxi162Scf00033g01611, Peaxi162Scf00034g01115, Peaxi162Scf00036g00419, Peaxi162Scf00036g02019, Peaxi162Scf00037g00637, Peaxi162Scf00037g01125, Peaxi162Scf00038g00002, Peaxi162Scf00038g00320, Peaxi162Scf00038g00837, Peaxi162Scf00038g01028, Peaxi162Scf00038g01036, Peaxi162Scf00038g01129, Peaxi162Scf00038g01715,
Peaxi162Scf00038g02656, Peaxi162Scf00041g00229, Peaxi162Scf00041g00434, Peaxi162Scf00042g00077, Peaxi162Scf00043g02919, Peaxi162Scf00044t00232, Peaxi162Scf00045g00112, Peaxi162Scf00045g00121, Peaxi162Scf00045g00636, Peaxi162Scf00045g00733, Peaxi162Scf00045g01112, Peaxi162Scf00045g01641, Peaxi162Scf00045g01740, Peaxi162Scf00046g00719, Peaxi162Scf00047g00053, Peaxi162Scf00047g00217, Peaxi162Scf00047g00340, Peaxi162Scf00047g00519, Peaxi162Scf00047g00847, Peaxi162Scf00047g01029, Peaxi162Scf00047g01545, Peaxi162Scf00047g01611, Peaxi162Scf00047g02451, Peaxi162Scf00048g00207, Peaxi162Scf00049g01111,
Peaxi162Scf00050g00158, Peaxi162Scf00050g00632, Peaxi162Scf00050g00633, Peaxi162Scf00050g02225, Peaxi162Scf00051g00198, Peaxi162Scf00051g00732, Peaxi162Scf00051g01111, Peaxi162Scf00052g01012, Peaxi162Scf00053g00062, Peaxi162Scf00053g01410, Peaxi162Scf00057g00224, Peaxi162Scf00057g00225, Peaxi162Scf00057g00229, Peaxi162Scf00058g00263, Peaxi162Scf00058g01219, Peaxi162Scf00058g02111, Peaxi162Scf00059g00126, Peaxi162Scf00059g01919, Peaxi162Scf00061g00915, Peaxi162Scf00062g00056, Peaxi162Scf00062g00113, Peaxi162Scf00062g01115, Peaxi162Scf00062g01417, Peaxi162Scf00062g02212, Peaxi162Scf00063g00121,
Peaxi162Scf00063g00213, Peaxi162Scf00064g00532, Peaxi162Scf00064g01521, Peaxi162Scf00064g01527, Peaxi162Scf00065g00077, Peaxi162Scf00065g01511, Peaxi162Scf00065g01522, Peaxi162Scf00066g00717, Peaxi162Scf00066g01129, Peaxi162Scf00066g01519, Peaxi162Scf00066g01714, Peaxi162Scf00066g01812, Peaxi162Scf00067g00104, Peaxi162Scf00067g00113, Peaxi162Scf00069g00167, Peaxi162Scf00069g00185, Peaxi162Scf00069g01339, Peaxi162Scf00069t00191, Peaxi162Scf00070g00025, Peaxi162Scf00071g00066, Peaxi162Scf00071g00073, Peaxi162Scf00071g00117, Peaxi162Scf00071g00719, Peaxi162Scf00071g00744, Peaxi162Scf00071g00832,
Peaxi162Scf00073g00226, Peaxi162Scf00073g00233, Peaxi162Scf00073g01611, Peaxi162Scf00073g01731, Peaxi162Scf00074g00131, Peaxi162Scf00074g00316, Peaxi162Scf00074g00542, Peaxi162Scf00074g00735, Peaxi162Scf00074g01622, Peaxi162Scf00074g01723, Peaxi162Scf00076g00717, Peaxi162Scf00078g00078, Peaxi162Scf00078g00243, Peaxi162Scf00078g00515, Peaxi162Scf00078g01219, Peaxi162Scf00079g01814, Peaxi162Scf00080g00166, Peaxi162Scf00080g01315, Peaxi162Scf00081g00064, Peaxi162Scf00081g02225, Peaxi162Scf00082g00006, Peaxi162Scf00083g00420, Peaxi162Scf00083g00513, Peaxi162Scf00083g00717, Peaxi162Scf00084g00007,
Peaxi162Scf00085g00171, Peaxi162Scf00086g00125, Peaxi162Scf00086g00435, Peaxi162Scf00088g00076, Peaxi162Scf00088g00518, Peaxi162Scf00089g00022, Peaxi162Scf00089g00329, Peaxi162Scf00089g01230, Peaxi162Scf00089g01520, Peaxi162Scf00089g01740, Peaxi162Scf00091g00118, Peaxi162Scf00095g00013, Peaxi162Scf00095g00221, Peaxi162Scf00095g00413, Peaxi162Scf00098g00072, Peaxi162Scf00098g01534, Peaxi162Scf00102g00018, Peaxi162Scf00102g00189, Peaxi162Scf00102g01347, Peaxi162Scf00102g01544, Peaxi162Scf00102g01550, Peaxi162Scf00102g01858, Peaxi162Scf00105g00511, Peaxi162Scf00105g00615, Peaxi162Scf00105g01423,
Peaxi162Scf00106g00037, Peaxi162Scf00106g00075, Peaxi162Scf00106g00312, Peaxi162Scf00106g00322, Peaxi162Scf00106g00326, Peaxi162Scf00106g01216, Peaxi162Scf00107g01320, Peaxi162Scf00108g00420, Peaxi162Scf00109g00516, Peaxi162Scf00110g00034, Peaxi162Scf00110g00082, Peaxi162Scf00110g00158, Peaxi162Scf00111g00222, Peaxi162Scf00111g00715, Peaxi162Scf00111g01220, Peaxi162Scf00111g01320, Peaxi162Scf00114g00001, Peaxi162Scf00115g00081, Peaxi162Scf00117g00178, Peaxi162Scf00117g00315, Peaxi162Scf00117g00921, Peaxi162Scf00118g00111, Peaxi162Scf00118g00310, Peaxi162Scf00119g00025, Peaxi162Scf00120g00071,
Peaxi162Scf00120g00525, Peaxi162Scf00121g00024, Peaxi162Scf00121g01412, Peaxi162Scf00122g00251, Peaxi162Scf00126g00001, Peaxi162Scf00126g00002, Peaxi162Scf00126g00812, Peaxi162Scf00126g01030, Peaxi162Scf00127g00166, Peaxi162Scf00127g00206, Peaxi162Scf00128g00056, Peaxi162Scf00128g00445, Peaxi162Scf00128g00547, Peaxi162Scf00128g01228, Peaxi162Scf00128g01745, Peaxi162Scf00129g00632, Peaxi162Scf00129g00713, Peaxi162Scf00129g01027, Peaxi162Scf00129g01233, Peaxi162Scf00129g01528, Peaxi162Scf00130g01210, Peaxi162Scf00131g00101, Peaxi162Scf00131g00137, Peaxi162Scf00131g00719, Peaxi162Scf00132g00067,
Peaxi162Scf00132g00233, Peaxi162Scf00133g00525, Peaxi162Scf00134g00053, Peaxi162Scf00134g00914, Peaxi162Scf00136g00113, Peaxi162Scf00139g00098, Peaxi162Scf00139g00713, Peaxi162Scf00140g01119, Peaxi162Scf00140g01310, Peaxi162Scf00141g00331, Peaxi162Scf00141g01327, Peaxi162Scf00145g01111, Peaxi162Scf00145g01311, Peaxi162Scf00146g00614, Peaxi162Scf00149g00063, Peaxi162Scf00152g00132, Peaxi162Scf00152g00825, Peaxi162Scf00152g00932, Peaxi162Scf00153g00101, Peaxi162Scf00153g01033, Peaxi162Scf00154g00019, Peaxi162Scf00154g01149, Peaxi162Scf00154g01150, Peaxi162Scf00155g00007, Peaxi162Scf00158g00011,
Peaxi162Scf00159g01029, Peaxi162Scf00160g01336, Peaxi162Scf00160g01756, Peaxi162Scf00164g00088, Peaxi162Scf00164g01517, Peaxi162Scf00165g01210, Peaxi162Scf00165g01726, Peaxi162Scf00166g00053, Peaxi162Scf00166g01052, Peaxi162Scf00167g00069, Peaxi162Scf00167g01322, Peaxi162Scf00168g01737, Peaxi162Scf00169g00512, Peaxi162Scf00169g00625, Peaxi162Scf00170g00323, Peaxi162Scf00170g00624, Peaxi162Scf00170g01223, Peaxi162Scf00170g01231, Peaxi162Scf00170g01336, Peaxi162Scf00170g01344, Peaxi162Scf00171g00050, Peaxi162Scf00171g00341, Peaxi162Scf00172g00079, Peaxi162Scf00173g00068, Peaxi162Scf00174g01017,
Peaxi162Scf00175g00122, Peaxi162Scf00175g00525, Peaxi162Scf00176g00025, Peaxi162Scf00176g00155, Peaxi162Scf00177g00226, Peaxi162Scf00178g00613, Peaxi162Scf00178g01719, Peaxi162Scf00179g00626, Peaxi162Scf00179g01016, Peaxi162Scf00180g00010, Peaxi162Scf00180g00311, Peaxi162Scf00183g00419, Peaxi162Scf00183g00720, Peaxi162Scf00184g00513, Peaxi162Scf00185g00095, Peaxi162Scf00185g00827, Peaxi162Scf00185g01121, Peaxi162Scf00189g01217, Peaxi162Scf00190g00112, Peaxi162Scf00191g00077, Peaxi162Scf00191g00103, Peaxi162Scf00192g00012, Peaxi162Scf00192g00830, Peaxi162Scf00194g00512, Peaxi162Scf00194g00726,
Peaxi162Scf00196g00322, Peaxi162Scf00198g01030, Peaxi162Scf00198g01529, Peaxi162Scf00198t00114, Peaxi162Scf00199g00517, Peaxi162Scf00201g00234, Peaxi162Scf00201g00329, Peaxi162Scf00202g00095, Peaxi162Scf00203g01423, Peaxi162Scf00205g00121, Peaxi162Scf00207g00728, Peaxi162Scf00207g00940, Peaxi162Scf00207g01345, Peaxi162Scf00207g01622, Peaxi162Scf00208g00068, Peaxi162Scf00208g00083, Peaxi162Scf00208g00132, Peaxi162Scf00209g00020, Peaxi162Scf00209g00086, Peaxi162Scf00211g00315, Peaxi162Scf00212g01218, Peaxi162Scf00213g01024, Peaxi162Scf00213g01612, Peaxi162Scf00218g00089, Peaxi162Scf00218g00415,
Peaxi162Scf00220g00229, Peaxi162Scf00222g00624, Peaxi162Scf00223g01514, Peaxi162Scf00224g00513, Peaxi162Scf00225g00032, Peaxi162Scf00225g00086, Peaxi162Scf00225g00143, Peaxi162Scf00226g00320, Peaxi162Scf00228g00019, Peaxi162Scf00231g00029, Peaxi162Scf00231g01222, Peaxi162Scf00231t00001, Peaxi162Scf00232g00104, Peaxi162Scf00232g00227, Peaxi162Scf00233g00082, Peaxi162Scf00235g00011, Peaxi162Scf00235g00317, Peaxi162Scf00235g00518, Peaxi162Scf00235g00723, Peaxi162Scf00237g02224, Peaxi162Scf00238g00023, Peaxi162Scf00240g00106, Peaxi162Scf00242g00118, Peaxi162Scf00242g00914, Peaxi162Scf00244g00019,
Peaxi162Scf00244g00104, Peaxi162Scf00244g01216, Peaxi162Scf00246g00045, Peaxi162Scf00249g00111, Peaxi162Scf00251g01122, Peaxi162Scf00253g00622, Peaxi162Scf00254g00038, Peaxi162Scf00254g00621, Peaxi162Scf00256g00063, Peaxi162Scf00258g00023, Peaxi162Scf00258g00098, Peaxi162Scf00262g00025, Peaxi162Scf00262g00149, Peaxi162Scf00264g00045, Peaxi162Scf00265g00012, Peaxi162Scf00265g00015, Peaxi162Scf00265g00313, Peaxi162Scf00267g00138, Peaxi162Scf00267g00139, Peaxi162Scf00267g01227, Peaxi162Scf00269g01526, Peaxi162Scf00270g00419, Peaxi162Scf00275g00015, Peaxi162Scf00280g00034, Peaxi162Scf00280g00098,
Peaxi162Scf00284g00135, Peaxi162Scf00284g00214, Peaxi162Scf00284g01042, Peaxi162Scf00285g00930, Peaxi162Scf00286g00235, Peaxi162Scf00286g00236, Peaxi162Scf00286g00937, Peaxi162Scf00286g01031, Peaxi162Scf00288g00815, Peaxi162Scf00289g00084, Peaxi162Scf00294g00625, Peaxi162Scf00294g00627, Peaxi162Scf00298g00614, Peaxi162Scf00299g00014, Peaxi162Scf00299g00235, Peaxi162Scf00300g00064, Peaxi162Scf00301g00622, Peaxi162Scf00304g01224, Peaxi162Scf00305g00129, Peaxi162Scf00309g00036, Peaxi162Scf00311g00045, Peaxi162Scf00312g00728, Peaxi162Scf00314g00638, Peaxi162Scf00314g00744, Peaxi162Scf00314g01032,
Peaxi162Scf00315g00073, Peaxi162Scf00317g00023, Peaxi162Scf00318g00410, Peaxi162Scf00322g00027, Peaxi162Scf00322g01517, Peaxi162Scf00323g00052, Peaxi162Scf00323g00925, Peaxi162Scf00324g00227, Peaxi162Scf00326g00052, Peaxi162Scf00327g00122, Peaxi162Scf00328g00118, Peaxi162Scf00329g00716, Peaxi162Scf00329g00813, Peaxi162Scf00329g00814, Peaxi162Scf00331g01118, Peaxi162Scf00332g00328, Peaxi162Scf00332g00340, Peaxi162Scf00332g00428, Peaxi162Scf00332t00031, Peaxi162Scf00334g00421, Peaxi162Scf00337g00010, Peaxi162Scf00337g00624, Peaxi162Scf00338g00228, Peaxi162Scf00338t00021, Peaxi162Scf00343g00049,
Peaxi162Scf00345g00810, Peaxi162Scf00346g00416, Peaxi162Scf00347g00120, Peaxi162Scf00347g00416, Peaxi162Scf00349g00111, Peaxi162Scf00351g00911, Peaxi162Scf00351t00021, Peaxi162Scf00352g00711, Peaxi162Scf00354g00084, Peaxi162Scf00359g00214, Peaxi162Scf00359g00410, Peaxi162Scf00359g01116, Peaxi162Scf00359g01221, Peaxi162Scf00361g00711, Peaxi162Scf00362g00038, Peaxi162Scf00362g00356, Peaxi162Scf00362g00434, Peaxi162Scf00362g00720, Peaxi162Scf00362g01132, Peaxi162Scf00362g10019, Peaxi162Scf00365g00022, Peaxi162Scf00365g00076, Peaxi162Scf00366g00011, Peaxi162Scf00368g00092, Peaxi162Scf00368g00919,
Peaxi162Scf00369g00065, Peaxi162Scf00369g00124, Peaxi162Scf00371g00721, Peaxi162Scf00372g00041, Peaxi162Scf00372g01012, Peaxi162Scf00374g00514, Peaxi162Scf00375g01017, Peaxi162Scf00376g00014, Peaxi162Scf00378g00417, Peaxi162Scf00379g00015, Peaxi162Scf00380g00098, Peaxi162Scf00380g00811, Peaxi162Scf00381g00038, Peaxi162Scf00382g00126, Peaxi162Scf00384g00123, Peaxi162Scf00386g00034, Peaxi162Scf00387g00210, Peaxi162Scf00387g00211, Peaxi162Scf00390g00135, Peaxi162Scf00392g00027, Peaxi162Scf00401g00118, Peaxi162Scf00401g00529, Peaxi162Scf00402g00931, Peaxi162Scf00402g00936, Peaxi162Scf00402g00943,
Peaxi162Scf00403g00063, Peaxi162Scf00406g00019, Peaxi162Scf00406g00069, Peaxi162Scf00407g00521, Peaxi162Scf00408g00320, Peaxi162Scf00413g00085, Peaxi162Scf00415g00084, Peaxi162Scf00416g00118, Peaxi162Scf00417g01020, Peaxi162Scf00419g00813, Peaxi162Scf00420g00742, Peaxi162Scf00428g01020, Peaxi162Scf00429g00063, Peaxi162Scf00431g00213, Peaxi162Scf00433g00096, Peaxi162Scf00433g00811, Peaxi162Scf00434g00022, Peaxi162Scf00434g00217, Peaxi162Scf00437g00065, Peaxi162Scf00439g00007, Peaxi162Scf00439g00527, Peaxi162Scf00442g00622, Peaxi162Scf00444g00425, Peaxi162Scf00445g00412, Peaxi162Scf00445g00513,
Peaxi162Scf00446g00053, Peaxi162Scf00446g00412, Peaxi162Scf00448t00011, Peaxi162Scf00451g00083, Peaxi162Scf00452g00832, Peaxi162Scf00455g00122, Peaxi162Scf00459g00128, Peaxi162Scf00460g00075, Peaxi162Scf00461g00057, Peaxi162Scf00463g00128, Peaxi162Scf00469g00073, Peaxi162Scf00469g00137, Peaxi162Scf00469g00412, Peaxi162Scf00469g00525, Peaxi162Scf00469g00532, Peaxi162Scf00469g00823, Peaxi162Scf00472g00077, Peaxi162Scf00472g00222, Peaxi162Scf00473g00212, Peaxi162Scf00474g00525, Peaxi162Scf00479g00081, Peaxi162Scf00483g00211, Peaxi162Scf00483g00315, Peaxi162Scf00484g00214, Peaxi162Scf00485g00037,
Peaxi162Scf00485g00043, Peaxi162Scf00486g00315, Peaxi162Scf00488g00815, Peaxi162Scf00493g00217, Peaxi162Scf00493g00434, Peaxi162Scf00494g00096, Peaxi162Scf00496g00003, Peaxi162Scf00497g00086, Peaxi162Scf00498g00065, Peaxi162Scf00500g00310, Peaxi162Scf00505g00004, Peaxi162Scf00505g00212, Peaxi162Scf00515g00315, Peaxi162Scf00515g00516, Peaxi162Scf00516g00042, Peaxi162Scf00518g00024, Peaxi162Scf00518g00025, Peaxi162Scf00518g00429, Peaxi162Scf00519g00116, Peaxi162Scf00520g00042, Peaxi162Scf00521g00613, Peaxi162Scf00522g00113, Peaxi162Scf00524g00618, Peaxi162Scf00525g00021, Peaxi162Scf00527g00616,
Peaxi162Scf00528g00225, Peaxi162Scf00531g00210, Peaxi162Scf00537g00419, Peaxi162Scf00538g00015, Peaxi162Scf00538g00033, Peaxi162Scf00538g00532, Peaxi162Scf00541g00017, Peaxi162Scf00541g00613, Peaxi162Scf00542g00067, Peaxi162Scf00546g00005, Peaxi162Scf00548g00226, Peaxi162Scf00548g00537, Peaxi162Scf00549g00311, Peaxi162Scf00549g00428, Peaxi162Scf00550g00428, Peaxi162Scf00555g00055, Peaxi162Scf00558g00118, Peaxi162Scf00563g00533, Peaxi162Scf00566g00031, Peaxi162Scf00566g00051, Peaxi162Scf00569g00032, Peaxi162Scf00569g00535, Peaxi162Scf00573g00063, Peaxi162Scf00574g00914, Peaxi162Scf00575g00313,
Peaxi162Scf00575g00616, Peaxi162Scf00578g00007, Peaxi162Scf00580g00039, Peaxi162Scf00583g00534, Peaxi162Scf00584g00016, Peaxi162Scf00585g00513, Peaxi162Scf00588g01111, Peaxi162Scf00589g00055, Peaxi162Scf00589g00221, Peaxi162Scf00592g00441, Peaxi162Scf00592g00447, Peaxi162Scf00592g00451, Peaxi162Scf00592g00463, Peaxi162Scf00593g00034, Peaxi162Scf00594g00311, Peaxi162Scf00598g00071, Peaxi162Scf00599g00035, Peaxi162Scf00606g00011, Peaxi162Scf00610g00340, Peaxi162Scf00618g00525, Peaxi162Scf00618g00632, Peaxi162Scf00629g00026, Peaxi162Scf00635g00056, Peaxi162Scf00643g00323, Peaxi162Scf00643g00430,
Peaxi162Scf00646g00320, Peaxi162Scf00647g00139, Peaxi162Scf00647g00411, Peaxi162Scf00649g00057, Peaxi162Scf00652g00418, Peaxi162Scf00660g00083, Peaxi162Scf00662g00015, Peaxi162Scf00665g00139, Peaxi162Scf00666g00008, Peaxi162Scf00668g00311, Peaxi162Scf00673g00034, Peaxi162Scf00673g00124, Peaxi162Scf00673g00320, Peaxi162Scf00677g00011, Peaxi162Scf00682g00113, Peaxi162Scf00683g00240, Peaxi162Scf00684g00049, Peaxi162Scf00684g00123, Peaxi162Scf00687g00057, Peaxi162Scf00688g00310, Peaxi162Scf00689g00018, Peaxi162Scf00689g00222, Peaxi162Scf00689g00333, Peaxi162Scf00692g00522, Peaxi162Scf00699g10015,
Peaxi162Scf00700g00244, Peaxi162Scf00700g00311, Peaxi162Scf00700g00531, Peaxi162Scf00710g00415, Peaxi162Scf00711g00113, Peaxi162Scf00713g00018, Peaxi162Scf00714g00618, Peaxi162Scf00724g00042, Peaxi162Scf00725g00019, Peaxi162Scf00739g00001, Peaxi162Scf00740g00124, Peaxi162Scf00740g00131, Peaxi162Scf00740g00137, Peaxi162Scf00740g00543, Peaxi162Scf00742g00027, Peaxi162Scf00744g00227, Peaxi162Scf00744g00337, Peaxi162Scf00745g00863, Peaxi162Scf00762g00111, Peaxi162Scf00763g00328, Peaxi162Scf00767g00037, Peaxi162Scf00773g00011, Peaxi162Scf00773g00063, Peaxi162Scf00784g00034, Peaxi162Scf00788g00022,
Peaxi162Scf00789g00619, Peaxi162Scf00794g00315, Peaxi162Scf00802g00030, Peaxi162Scf00802g00113, Peaxi162Scf00803g00219, Peaxi162Scf00803g00223, Peaxi162Scf00811g00317, Peaxi162Scf00811g00453, Peaxi162Scf00815g00342, Peaxi162Scf00816g00014, Peaxi162Scf00818g00215, Peaxi162Scf00818g10014, Peaxi162Scf00822g00053, Peaxi162Scf00825g00234, Peaxi162Scf00825g00423, Peaxi162Scf00828g00316, Peaxi162Scf00833g00024, Peaxi162Scf00835g00115, Peaxi162Scf00839g00019, Peaxi162Scf00845g00116, Peaxi162Scf00848g00218, Peaxi162Scf00848g00319, Peaxi162Scf00853g00424, Peaxi162Scf00858g00312, Peaxi162Scf00875g00230,
Peaxi162Scf00876g00021, Peaxi162Scf00876g00431, Peaxi162Scf00879g00020, Peaxi162Scf00879g00110, Peaxi162Scf00886g00003, Peaxi162Scf00892g00009, Peaxi162Scf00897g00017, Peaxi162Scf00903g00005, Peaxi162Scf00904g00119, Peaxi162Scf00907g00024, Peaxi162Scf00908g00016, Peaxi162Scf00911g00316, Peaxi162Scf00912g00019, Peaxi162Scf00915g00120, Peaxi162Scf00915g00248, Peaxi162Scf00916g00219, Peaxi162Scf00921g00257, Peaxi162Scf00928g00147, Peaxi162Scf00935g00511, Peaxi162Scf00943g00003, Peaxi162Scf00944g00138, Peaxi162Scf00950g00032, Peaxi162Scf00953g00416, Peaxi162Scf00957g00022, Peaxi162Scf00957g00331,
Peaxi162Scf00958g00036, Peaxi162Scf00959g00417, Peaxi162Scf00961g00415, Peaxi162Scf00968g00212, Peaxi162Scf00973g00319, Peaxi162Scf00983g00026, Peaxi162Scf00987g00035, Peaxi162Scf00988g00210, Peaxi162Scf00988g00321, Peaxi162Scf00990g00125, Peaxi162Scf00998g00140, Peaxi162Scf01002g00117, Peaxi162Scf01006g00315, Peaxi162Scf01007g00004, Peaxi162Scf01011g00211, Peaxi162Scf01018t00001, Peaxi162Scf01018t00011, Peaxi162Scf01023g00111, Peaxi162Scf01026g00266, Peaxi162Scf01029g00016, Peaxi162Scf01030g00012, Peaxi162Scf01030g00120, Peaxi162Scf01038g00149, Peaxi162Scf01039g00226, Peaxi162Scf01048g00002,
Peaxi162Scf01051g00019, Peaxi162Scf01051g00144, Peaxi162Scf01061g00134, Peaxi162Scf01064g00027, Peaxi162Scf01064g00117, Peaxi162Scf01064g00238, Peaxi162Scf01069g00214, Peaxi162Scf01073g00030, Peaxi162Scf01075g00007, Peaxi162Scf01079g00214, Peaxi162Scf01086g00136, Peaxi162Scf01096g00316, Peaxi162Scf01110g00025, Peaxi162Scf01112g00136, Peaxi162Scf01141g00027, Peaxi162Scf01163g00012, Peaxi162Scf01164g00006, Peaxi162Scf01183g00125, Peaxi162Scf01194g00139, Peaxi162Scf01204g00001, Peaxi162Scf01205g00158, Peaxi162Scf01211g00129, Peaxi162Scf01254g00010, Peaxi162Scf01261g00138, Peaxi162Scf01276g00029,
Peaxi162Scf01290g00012, Peaxi162Scf01290g00250, Peaxi162Scf01294g00125, Peaxi162Scf01310g00021, Peaxi162Scf01310g00029, Peaxi162Scf01313g00241, Peaxi162Scf01320g00002, Peaxi162Scf01340g00216, Peaxi162Scf01347g00124, Peaxi162Scf01356g00004, Peaxi162Scf01411g00005, Peaxi162Scf01413g00006, Peaxi162Scf01464g00028, Peaxi162Scf01503g00019, Peaxi162Scf01507g00007, Peaxi162Scf01514g00005, Peaxi162Scf01560g00006, Peaxi162Scf01563g00005, Peaxi162Scf01566g00009, Peaxi162Scf01619g00009, Peaxi162Scf01634g00003, Peaxi162Scf01663g00004, Peaxi162Scf01667g00009, Peaxi162Scf01691g00007, Peaxi162Scf01694g00020,
Peaxi162Scf01732g00024, Peaxi162Scf01821g00020, Peaxi162Scf01890g00002, Peaxi162Scf01896g00003, Peaxi162Scf02754g00013, Peaxi162Scf03779g00021, Peaxi162Scf47975g00002
